Organism: Pisum sativum
Source: MapMan bin assignment (PLAZA 5.0)

Genes assigned to this bin (1):
- Psat1g190840

MapMan bin: Lipid metabolism > phytosterol biosynthesis > plant sterol pathway > sterol C-22 desaturase
Identifier: 5.5.1.9
Parent bin: Lipid metabolism > phytosterol biosynthesis > plant sterol pathway
